Alginate biosynthesis in Bradyrhizobium frederickii

Class: Glycan biosynthesis. Proteins placed by automatic annotation (unreviewed entries).

Other members. Genes: E4K66_37380 (A0A4Y9KPM4)
